A KEGG organism pathway
Organism: Phocoenobacter skyensis (Prokaryotes > Bacteria > other Gammaproteobacteria > Phocoenobacter)
Genes are placed on KEGG's reference pathway by orthology. The organism may not use every step.

Reaction sequence 1:
Step 1: Pyruvate => (S)-2-Acetolactate. (S)-2-Acetolactate + CO2 <=> 2 Pyruvate (R00226, EC 2.2.1.6). Catalysed by acetolactate synthase I/II/III large subunit: A6B44_10210; acetolactate synthase II small subunit: A6B44_10215.
Step 2: (S)-2-Acetolactate <=> 3-Hydroxy-3-methyl-2-oxobutanoic acid (R05071, EC 1.1.1.86). Catalysed by ketol-acid reductoisomerase: A6B44_10200.
Step 3: 3-Hydroxy-3-methyl-2-oxobutanoic acid <=> (R)-2,3-Dihydroxy-3-methylbutanoate. (R)-2,3-Dihydroxy-3-methylbutanoate + NADP+ <=> 3-Hydroxy-3-methyl-2-oxobutanoic acid + NADPH + H+ (R04440, EC 1.1.1.86). Catalysed by ketol-acid reductoisomerase: A6B44_10200.
Alternative to steps 2-3: (S)-2-Acetolactate => (R)-2,3-Dihydroxy-3-methylbutanoate. (R)-2,3-Dihydroxy-3-methylbutanoate + NADP+ <=> (S)-2-Acetolactate + NADPH + H+ (R04439, EC 1.1.1.86). Catalysed by ketol-acid reductoisomerase: A6B44_10200.
Step 4: (R)-2,3-Dihydroxy-3-methylbutanoate => 3-Methyl-2-oxobutanoic acid. (R)-2,3-Dihydroxy-3-methylbutanoate <=> 3-Methyl-2-oxobutanoic acid + H2O (R04441, EC 4.2.1.9). Catalysed by dihydroxy-acid dehydratase: A6B44_10220.
Step 5: 3-Methyl-2-oxobutanoic acid => L-Valine. L-Valine + 2-Oxoglutarate <=> 3-Methyl-2-oxobutanoic acid + L-Glutamate (R01214, EC 2.6.1.42). Catalysed by branched-chain amino acid aminotransferase: A6B44_06785.
Step 6: New starting compound: 2-Oxobutanoate => (S)-2-Aceto-2-hydroxybutanoate. Pyruvate + 2-Oxobutanoate <=> (S)-2-Aceto-2-hydroxybutanoate + CO2 (R08648, EC 2.2.1.6). Catalysed by acetolactate synthase I/II/III large subunit: A6B44_10210; acetolactate synthase II small subunit: A6B44_10215.
Step 7: (S)-2-Aceto-2-hydroxybutanoate <=> (R)-3-Hydroxy-3-methyl-2-oxopentanoate (R05069, EC 1.1.1.86). Catalysed by ketol-acid reductoisomerase: A6B44_10200.
Step 8: (R)-3-Hydroxy-3-methyl-2-oxopentanoate <=> (R)-2,3-Dihydroxy-3-methylpentanoate. (R)-2,3-Dihydroxy-3-methylpentanoate + NADP+ <=> (R)-3-Hydroxy-3-methyl-2-oxopentanoate + NADPH + H+ (R05068, EC 1.1.1.86). Catalysed by ketol-acid reductoisomerase: A6B44_10200.
Step 9: (R)-2,3-Dihydroxy-3-methylpentanoate => (S)-3-Methyl-2-oxopentanoic acid. (R)-2,3-Dihydroxy-3-methylpentanoate <=> (S)-3-Methyl-2-oxopentanoic acid + H2O (R05070, EC 4.2.1.9). Catalysed by dihydroxy-acid dehydratase: A6B44_10220.
Step 10: (S)-3-Methyl-2-oxopentanoic acid => L-Isoleucine. L-Isoleucine + 2-Oxoglutarate <=> (S)-3-Methyl-2-oxopentanoic acid + L-Glutamate (R02199, EC 2.6.1.42). Catalysed by branched-chain amino acid aminotransferase: A6B44_06785.

Reaction sequence 2:
Step 1: 3-Methyl-2-oxobutanoic acid + Acetyl-CoA => alpha-Isopropylmalate. alpha-Isopropylmalate + CoA <=> Acetyl-CoA + 3-Methyl-2-oxobutanoic acid + H2O (R01213, EC 2.3.3.13). Catalysed by 2-isopropylmalate synthase: A6B44_04000.
Step 2: alpha-Isopropylmalate <=> (2R,3S)-3-Isopropylmalate. alpha-Isopropylmalate <=> 2-Isopropylmaleate + H2O (R03968, EC 4.2.1.33). Catalysed by 3-isopropylmalate/(R)-2-methylmalate dehydratase large subunit: A6B44_03980; 3-isopropylmalate/(R)-2-methylmalate dehydratase small subunit: A6B44_03975. Then: (2R,3S)-3-Isopropylmalate <=> 2-Isopropylmaleate + H2O (R04001, EC 4.2.1.33). Catalysed by 3-isopropylmalate/(R)-2-methylmalate dehydratase large subunit: A6B44_03980; 3-isopropylmalate/(R)-2-methylmalate dehydratase small subunit: A6B44_03975.
Step 3: (2R,3S)-3-Isopropylmalate => 4-Methyl-2-oxopentanoate. (2R,3S)-3-Isopropylmalate + NAD+ <=> (2S)-2-Isopropyl-3-oxosuccinate + NADH + H+ (R04426, EC 1.1.1.85). Catalysed by 3-isopropylmalate dehydrogenase: A6B44_03995. Then: 4-Methyl-2-oxopentanoate + CO2 <=> (2S)-2-Isopropyl-3-oxosuccinate (R01652). Non-enzymatic.

Reaction sequence 3 (genes listed for only part of it):
Step 1: Pyruvate => (R)-2-Methylmalate. Reaction R07399. No gene is listed for this step.
Step 2: (R)-2-Methylmalate => 2-Methylmaleate. (R)-2-Methylmalate <=> 2-Methylmaleate + H2O (R03896, EC 4.2.1.35). Catalysed by 3-isopropylmalate/(R)-2-methylmalate dehydratase large subunit: A6B44_03980; 3-isopropylmalate/(R)-2-methylmalate dehydratase small subunit: A6B44_03975.
Step 3: 2-Methylmaleate => D-erythro-3-Methylmalate. 2-Methylmaleate + H2O <=> D-erythro-3-Methylmalate (R03898, EC 4.2.1.35). Catalysed by 3-isopropylmalate/(R)-2-methylmalate dehydratase large subunit: A6B44_03980; 3-isopropylmalate/(R)-2-methylmalate dehydratase small subunit: A6B44_03975.
Step 4: D-erythro-3-Methylmalate => 2-Oxobutanoate. 2-Oxobutanoate + CO2 + NADH + H+ <=> D-erythro-3-Methylmalate + NAD+ (R00994, EC 1.1.1.85). Catalysed by 3-isopropylmalate dehydrogenase: A6B44_03995.

Further reactions:
L-Threonine => 2-Oxobutanoate. L-Threonine <=> 2-Oxobutanoate + Ammonia (R00996, EC 4.3.1.19). Catalysed by threonine dehydratase: A6B44_10205.
3-Methyl-2-oxobutanoic acid <=> L-Valine. L-Valine + Pyruvate <=> 3-Methyl-2-oxobutanoic acid + L-Alanine (R01215, EC 2.6.1.66). Catalysed by alanine-synthesizing transaminase: A6B44_03350.
L-Leucine <=> 4-Methyl-2-oxopentanoate. L-Leucine + 2-Oxoglutarate <=> 4-Methyl-2-oxopentanoate + L-Glutamate (R01090, EC 2.6.1.42). Catalysed by branched-chain amino acid aminotransferase: A6B44_06785.

The pathway described above: Valine, leucine and isoleucine biosynthesis - Phocoenobacter skyensis
KEGG pathway psky00290
Class: Metabolism > Amino acid metabolism

Modules complete in this genome:
Valine/isoleucine biosynthesis, pyruvate => valine / 2-oxobutanoate => isoleucine (M00019)
Isoleucine biosynthesis, threonine => 2-oxobutanoate => isoleucine (M00570)
Leucine biosynthesis, 2-oxoisovalerate => 2-oxoisocaproate (M00432)
